Regulation of CDH1 Expression and Function

Organism: Caenorhabditis elegans
Source: Reactome R-CEL-9764265

Inferred computationally, by protein orthology, from the curated human pathway; names of forms and residue numbers follow that pathway's proteins.

References, PMID: 31547193, 38045551, 22850631, 20053763, 16751808, 10662767, 28507022, 25276428

Part of: Regulation of Expression and Function of Type I Classical Cadherins
Child pathways:
- Regulation of CDH1 Function
- Regulation of CDH1 Gene Transcription

Members (sub-pathways included) (17): bar-1, ctbp-1, deb-1, hda-1, hda-2, hda-3, hlh-8, hmp-1, hmp-2, jac-1, saeg-2, set-1, spr-5, swsn-4, unc-37, wrm-1, zag-1